Organism: Gluconacetobacter diazotrophicus PA1 5. Proteins placed by automatic annotation (unreviewed entries).

Sub-pathway: L-homocysteine from S-adenosyl-L-homocysteine
Step 1 of 1: adenosylhomocysteinase (EC 3.13.2.1). Genes: ahcY (GDI1429, A9HFJ7)
  S-adenosyl-L-homocysteine + H2O = L-homocysteine + adenosine [RHEA:21708]

Pathway: L-homocysteine biosynthesis (amino-acid biosynthesis) in Gluconacetobacter diazotrophicus PA1 5.
